Organism: Boechera stricta
Source: BstrictaCyc enzyme list, placed on PMN pathways by enzyme name (computationally predicted pathway/genome database)

Reaction steps:
1. uracil + NADPH + H+ => 5,6-dihydrouracil + NADP+ (EC 1.3.1.2)
   enzyme: dihydropyrimidine dehydrogenase, encoded by Bostr.19424s0889
2. H2O + 5,6-dihydrouracil => H+ + 3-ureidopropanoate (EC 3.5.2.2)
   enzyme: dihydropyrimidinase, encoded by Bostr.20055s0010
3. 3-ureidopropanoate + H2O + 2 H+ => β-alanine + ammonium + CO2 (EC 3.5.1.6)
   no enzyme is linked to this step in the database

Genes (2): Bostr.19424s0889, Bostr.20055s0010

This is the pathway uracil degradation I (reductive)

Identifier: PWY-3982
Synonyms: β-alanine biosynthesis
Pathway class: β Alanine Biosynthesis; Uracil Degradation
Linked pathways: uracil -> pyrimidine deoxyribonucleosides degradation
Evidence in the reference record: computational

Summary (from the reference record of this pathway):
General Information: Pyrimidines can be catabolized through three different pathways. The best characterized is the reductive pathway (this pathway and thymine degradation(reductive)) in which pyrimidines are reduced toβ-amino acids, CO2 and ammonia. The pathway is found in mammals, microorganisms and plants [PMID 13428755, 13416173, 8650301]. The oxidative pathway is only found in a few bacterial species and has not been characterized nearly as well. In it uracil is converted to urea and malonate via barbiturate [PMID 12981104, 14955523]. A third pathway has recently been discovered in E. coli and other bacteria, but has not been characterized yet [PMID 16540542]. β-alanine is a central component of (R)-pantothenate and γ-butyrobetaine biosynthesis. In bacteria the synthesis of β-alanine occurs through the decarboxylation of L-aspartate. This route of biosynthesis however appears to be unique to prokaryotes and absent in eukaryotes. In several plants species as well as mammals β-alanine was shown to be derived from the degradation of uracil [PMID 8650301]. Radiotracer experiments in germinating grains of Triticum sativum and whole plants of Limonium latifolium showed that uracil can be efficiently converted to the β-alanine. Experiments in Arabidopsis plants indicate that pyrimidine degradation may play an important role in re-allocating nitrogen stored in pyrimidines to general nitrogen metabolism pathways under conditions of low nitrogen [PMID 19413687]. In Arabidopsis thaliana: In Arabidopsis thaliana, at least three different enzymes have been linked to this pathway based on mutant phenotypes. Mutant plants (pyd1, pyd2, and pyd3) have increased levels of uracil and decreased release of labeled CO2 from C14-labeled uracil [PMID 19413687]. Furthermore, pyd2 and pyd3 mutants cannot survive on uracil as their sole nitrogen source indicating that these two enzymes are required for uracil catabolism. pyd1 mutants can survive on uracil and have a higher fraction of labeled uracil metabolized than the other two mutants suggesting that another may catalyze the first reaction in the pathway or that an alternative route of uracil degradation that still includes the second and and third reactions shown in this pathway [PMID 19413687]. Transcripts of all three Arabidopsis genes associated with this pathway (PYD1, 2, and 3), are up-regulated by growth under low nitrogen conditions or in the presence of high levels of uracil [PMID 19413687]. Currently, very little is known about the sub-cellular compartmentation of this pathway. But, the finding that PYD1 localizes to the plastid, PYD2 to the secretory system, and PYD3 to the cytosol indicates that this degradation pathway may be associated with more than one organelle [PMID 19413687] and that various intermediates may need to be transported during the catabolic process.
